Trehalose biosynthesis in Parvularcula mediterranea

Class: Glycan biosynthesis. Proteins placed by automatic annotation (unreviewed entries).

Member: trehalose-phosphatase (EC 3.1.3.12). Genes: otsB (HK107_10900, A0A7Y3RNH4)
  alpha,alpha-trehalose 6-phosphate + H2O = alpha,alpha-trehalose + phosphate [RHEA:23420]
